Organism: Mycobacterium sinensis. Proteins placed by automatic annotation (unreviewed entries).

Member: 3-hydroxyisobutyrate dehydrogenase (EC 1.1.1.31). Genes: mmsB (JDM601_3293, F5YXT9)
  3-hydroxy-2-methylpropanoate + NAD(+) = 2-methyl-3-oxopropanoate + NADH + H(+) [RHEA:17681]

Pathway: L-valine degradation (amino-acid degradation) in Mycobacterium sinensis.
